Gluconeogenesis in Thermosipho atlanticus DSM 15807

Class: Carbohydrate biosynthesis. Proteins placed by automatic annotation (unreviewed entries).

Member: glucose-6-phosphate isomerase (EC 5.3.1.9). Genes: pgi (SAMN02745199_0949, A0A1M5SLQ3)
  alpha-D-glucose 6-phosphate = beta-D-fructose 6-phosphate [RHEA:11816]
Member: triose-phosphate isomerase (EC 5.3.1.1). Genes: tpiA (SAMN02745199_1656, A0A1M5U728)
  D-glyceraldehyde 3-phosphate = dihydroxyacetone phosphate [RHEA:18585]
Member: phosphoenolpyruvate carboxykinase (ATP) (EC 4.1.1.49). Genes: SAMN02745199_1635 (A0A1M5U5W1)
  oxaloacetate + ATP = phosphoenolpyruvate + ADP + CO2 [RHEA:18617]
